# RNA processing > RNA 3'-end processing > mRNA polyadenylation > Cleavage and Polyadenylation Specificity Factor (CPSF) complex > nuclease component CPSF73-I

Organism: Cardamine hirsuta
Source: MapMan bin assignment (PLAZA 5.0)

Genes assigned to this bin (1):
- CARHR052150

Identifier: 16.3.1.2.3
Parent bin: RNA processing > RNA 3'-end processing > mRNA polyadenylation > Cleavage and Polyadenylation Specificity Factor (CPSF) complex
